Organism: Streptomyces turgidiscabies Car8. Proteins placed by automatic annotation (unreviewed entries).

Sub-pathway: 7,8-diaminononanoate from 8-amino-7-oxononanoate (SAM route)
Step 1 of 1: adenosylmethionine--8-amino-7-oxononanoate transaminase (EC 2.6.1.62). Genes: bioA (STRTUCAR8_01169, L7EY42)
  (8S)-8-amino-7-oxononanoate + S-adenosyl-L-methionine = S-adenosyl-4-methylsulfanyl-2-oxobutanoate + (7R,8S)-7,8-diammoniononanoate [RHEA:16861]

Sub-pathway: biotin from 7,8-diaminononanoate
Step 1 of 2: dethiobiotin synthase (EC 6.3.3.3). Genes: bioD (STRTUCAR8_01170, L7EZM4)
  (7R,8S)-7,8-diammoniononanoate + CO2 + ATP = (4R,5S)-dethiobiotin + ADP + phosphate + 3 H(+) [RHEA:15805]
Step 2 of 2: biotin synthase (EC 2.8.1.6). Genes: bioB (STRTUCAR8_01168, L7F025)
  (4R,5S)-dethiobiotin + (sulfur carrier)-SH + 2 reduced [2Fe-2S]-[ferredoxin] + 2 S-adenosyl-L-methionine = (sulfur carrier)-H + biotin + 2 5'-deoxyadenosine + 2 L-methionine + 2 oxidized [2Fe-2S]-[ferredoxin] [RHEA:22060]

Pathway: biotin biosynthesis (cofactor biosynthesis) in Streptomyces turgidiscabies Car8.
